Organism: Porphyra umbilicalis. Proteins placed by automatic annotation (unreviewed entries).

Sub-pathway: (R)-pantoate from 3-methyl-2-oxobutanoate
Step 1 of 2: 3-methyl-2-oxobutanoate hydroxymethyltransferase (EC 2.1.2.11). Genes: BU14_0229s0024 (A0A1X6P4D2)
  (6R)-5,10-methylene-5,6,7,8-tetrahydrofolate + 3-methyl-2-oxobutanoate + H2O = 2-dehydropantoate + (6S)-5,6,7,8-tetrahydrofolate [RHEA:11824]

Sub-pathway: (R)-pantothenate from (R)-pantoate and beta-alanine
Step 1 of 1: pantoate--beta-alanine ligase (AMP-forming) (EC 6.3.2.1). Genes: BU14_0053s0022 (A0A1X6PI42)
  (R)-pantoate + beta-alanine + ATP = (R)-pantothenate + AMP + diphosphate + H(+) [RHEA:10912]

Pathway: (R)-pantothenate biosynthesis (cofactor biosynthesis) in Porphyra umbilicalis.
